Organism: Cardamine hirsuta
Source: MapMan bin assignment (PLAZA 5.0)

Genes assigned to this bin (1):
- CARHR002840

MapMan bin: Cytoskeleton organisation > endoplasmic reticulum-cytoskeleton-plasma membrane interface > actin-binding protein (NET3)
Identifier: 20.7.2
Parent bin: Cytoskeleton organisation > endoplasmic reticulum-cytoskeleton-plasma membrane interface
